Organism: Bifidobacterium psychraerophilum. Proteins placed by automatic annotation (unreviewed entries).

Sub-pathway: isopentenyl diphosphate from 1-deoxy-D-xylulose 5-phosphate
Step 1 of 6: 1-deoxy-D-xylulose-5-phosphate reductoisomerase (EC 1.1.1.267). Genes: dxr (BPSY_1982, A0A087CE73)
  2-C-methyl-D-erythritol 4-phosphate + NADP(+) = 1-deoxy-D-xylulose 5-phosphate + NADPH + H(+) [RHEA:13717]
Step 2 of 6: 2-C-methyl-D-erythritol 4-phosphate cytidylyltransferase (EC 2.7.7.60). Genes: ispD (BPSY_0967, A0A087CFR9)
  2-C-methyl-D-erythritol 4-phosphate + CTP + H(+) = 4-CDP-2-C-methyl-D-erythritol + diphosphate [RHEA:13429]
Step 3 of 6: 4-(cytidine 5'-diphospho)-2-C-methyl-D-erythritol kinase (EC 2.7.1.148). Genes: ispE (BPSY_0534, A0A087CHJ4)
  4-CDP-2-C-methyl-D-erythritol + ATP = 4-CDP-2-C-methyl-D-erythritol 2-phosphate + ADP + H(+) [RHEA:18437]
Step 4 of 6: 2-C-methyl-D-erythritol 2,4-cyclodiphosphate synthase (EC 4.6.1.12). Genes: ispF (BPSY_1709, A0A087CDF1)
  4-CDP-2-C-methyl-D-erythritol 2-phosphate = 2-C-methyl-D-erythritol 2,4-cyclic diphosphate + CMP [RHEA:23864]
Step 5 of 6: (E)-4-hydroxy-3-methylbut-2-enyl-diphosphate synthase (flavodoxin) (EC 1.17.7.3). Genes: ispG (BPSY_1981, A0A087CE72)
  (2E)-4-hydroxy-3-methylbut-2-enyl diphosphate + oxidized [flavodoxin] + H2O + 2 H(+) = 2-C-methyl-D-erythritol 2,4-cyclic diphosphate + reduced [flavodoxin] [RHEA:43604]
Step 6 of 6: 4-hydroxy-3-methylbut-2-enyl diphosphate reductase (EC 1.17.7.4). Genes: ispH (BPSY_1894, A0A087CDY5)
  dimethylallyl diphosphate + 2 oxidized [2Fe-2S]-[ferredoxin] + H2O = (2E)-4-hydroxy-3-methylbut-2-enyl diphosphate + 2 reduced [2Fe-2S]-[ferredoxin] + 2 H(+) [RHEA:24825]
  isopentenyl diphosphate + 2 oxidized [2Fe-2S]-[ferredoxin] + H2O = (2E)-4-hydroxy-3-methylbut-2-enyl diphosphate + 2 reduced [2Fe-2S]-[ferredoxin] + 2 H(+) [RHEA:24488]

Pathway: isopentenyl diphosphate biosynthesis via DXP pathway (isoprenoid biosynthesis) in Bifidobacterium psychraerophilum.
